Glycerolipid metabolism - Streptococcus mutans NN2025 (serotype c)
KEGG pathway smc00561
Organism: Streptococcus mutans NN2025 (serotype c) (Prokaryotes > Bacteria > Bacilli > Streptococcus)
The steps and any description are KEGG's general ones. This genome's genes are matched to them by orthology.
Class: Metabolism > Lipid metabolism

[Reactions]
* 1-Acyl-sn-glycerol 3-phosphate => Phosphatidate. Phosphatidate + CoA <=> 1-Acyl-sn-glycerol 3-phosphate + Acyl-CoA (R02241, EC 2.3.1.51). Catalysed by 1-acyl-sn-glycerol-3-phosphate acyltransferase: SmuNN2025_1365.
* Acyl phosphate + sn-Glycerol 3-phosphate => 1-Acyl-sn-glycerol 3-phosphate. Acyl phosphate + sn-Glycerol 3-phosphate <=> 1-Acyl-sn-glycerol 3-phosphate + Orthophosphate (R12241, EC 2.3.1.275). Catalysed by acyl phosphate:glycerol-3-phosphate acyltransferase: SmuNN2025_0842.
* 1,2-Diacyl-sn-glycerol => Phosphatidate. ATP + 1,2-Diacyl-sn-glycerol <=> ADP + Phosphatidate (R02240, EC 2.7.1.107). Catalysed by diacylglycerol kinase (ATP): SmuNN2025_0564.
* Diglucosyldiacylglycerol => Glycerophosphoglycoglycerolipid. Phosphatidylglycerol + Diglucosyldiacylglycerol <=> 1,2-Diacyl-sn-glycerol + Glycerophosphoglycoglycerolipid (R05081, EC 2.7.8.20). Catalysed by lipoteichoic acid synthase: SmuNN2025_1231.
* Digalactosyl-diacylglycerol => 1,2-Diacyl-3-beta-D-galactosyl-sn-glycerol. Digalactosyl-diacylglycerol + H2O <=> 1,2-Diacyl-3-beta-D-galactosyl-sn-glycerol + D-Galactose (R04470, EC 3.2.1.22). Catalysed by alpha-galactosidase: agaL (SmuNN2025_1137).
* 1,2-Diacyl-sn-glycerol => 1,2-Diacyl-3-alpha-D-glucosyl-sn-glycerol. UDP-glucose + 1,2-Diacyl-sn-glycerol <=> UDP + 1,2-Diacyl-3-alpha-D-glucosyl-sn-glycerol (R10850, EC 2.4.1.337). Catalysed by 1,2-diacylglycerol 3-alpha-glucosyltransferase: SmuNN2025_0524.
* 1,2-Diacyl-3-alpha-D-glucosyl-sn-glycerol => alpha-Kojibiosyldiacylglycerol. UDP-glucose + 1,2-Diacyl-3-alpha-D-glucosyl-sn-glycerol <=> UDP + alpha-Kojibiosyldiacylglycerol (R05164, EC 2.4.1.208). Catalysed by 1,2-diacylglycerol-3-alpha-glucose alpha-1,2-glucosyltransferase: SmuNN2025_0523.
* alpha-Kojibiosyldiacylglycerol => Glycerophosphoglycoglycerolipid. Phosphatidylglycerol + alpha-Kojibiosyldiacylglycerol <=> 1,2-Diacyl-sn-glycerol + Glycerophosphoglycoglycerolipid (R10849, EC 2.7.8.20). Catalysed by lipoteichoic acid synthase: SmuNN2025_1231.
* Glycerol <=> Glycerone. Glycerol + NAD+ <=> Glycerone + NADH + H+ (R01034, EC 1.1.1.6). Catalysed by glycerol dehydrogenase: gldA (SmuNN2025_1477).
* D-Glycerate => 2-Phospho-D-glycerate. D-Glycerate + ATP <=> 2-Phospho-D-glycerate + ADP (R08572, EC 2.7.1.165). Catalysed by glycerate 2-kinase: grk (SmuNN2025_0805).
* Acyl-[acyl-carrier protein] => Acyl phosphate. Acyl-[acyl-carrier protein] + Orthophosphate <=> Acyl phosphate + Acyl-carrier protein (R12240, EC 2.3.1.274). Catalysed by phosphate acyltransferase: plsX (SmuNN2025_0022).
